# External stimuli response > pathogen > effector-triggered immunity (ETI) network > immunity suppressor protein (SOBER/TIPSY)

Organism: Brachypodium distachyon
Source: MapMan bin assignment (PLAZA 5.0)

Genes assigned to this bin (2):
- LOC100831492 (probable carboxylesterase Os04g0669600)
- LOC100836922 (probable carboxylesterase Os04g0669500)

Identifier: 26.9.2.6
Parent bin: External stimuli response > pathogen > effector-triggered immunity (ETI) network
